# Arabinogalactan biosynthesis - Mycobacterium - Chryseobacterium taihuense
KEGG pathway ctai00572
Organism: Chryseobacterium taihuense (Prokaryotes > Bacteria > Bacteroidota > Chryseobacterium)
Derived from the reference map by orthology, which does not show that the pathway is active here.
Only part of this genome's gene assignments is listed here.
Class: Metabolism > Glycan biosynthesis and metabolism

Just like lipoarabinomannan (map00571), arabinogalactan (AG) is a major heteropolysaccharide found on the mycobacterium cell wall. AG consists of a linear galactan chain of galactofuranosyl (Galf) residues covalently connected to peptidoglycan (PG), with branches of three similar arabinan chains comprising arabinofuranosyl (Araf) residues. The non-reducing ends of arabinans are often covalently attached to the long fatty acids of mycolic acids. Thus, the covalently linked network of PG and mycolylated AG, termed the mycolyl-arabinogalactan-peptidoglycan (mAGP) complex, forms an exceptionally robust cell wall and provides a permeability barrier to antibiotics.

Reactions:
* Decaprenol phosphate + UDP-N-acetyl-D-glucosamine => GlcNAc-pyrophosphoryldecaprenol. UDP-N-acetyl-D-glucosamine + Decaprenol phosphate <=> UMP + GlcNAc-pyrophosphoryldecaprenol (R12075, EC 2.7.8.35). Catalysed by UDP-GlcNAc:undecaprenyl-phosphate/decaprenyl-phosphate GlcNAc-1-phosphate transferase: wecA_1 (NCTC12078_01265), wecA_2 (NCTC12078_01881).
* GlcNAc-pyrophosphoryldecaprenol + dTDP-L-rhamnose => Rhamnosyl-N-acetyl-glucosaminyl-decaprenyl diphosphate. dTDP-L-rhamnose + GlcNAc-pyrophosphoryldecaprenol <=> dTDP + Rhamnosyl-N-acetyl-glucosaminyl-decaprenyl diphosphate (R12077, EC 2.4.1.289). Catalysed by N-acetylglucosaminyl-diphospho-decaprenol L-rhamnosyltransferase: wbbL_2 (NCTC12078_02655).
